Organism: Ophiocordyceps camponoti-rufipedis. Proteins placed by automatic annotation (unreviewed entries).

Sub-pathway: prephenate from chorismate
Step 1 of 1: chorismate mutase (EC 5.4.99.5). Genes: CDD80_1882 (A0A2C5Z4R8)
  chorismate = prephenate [RHEA:13897]

Pathway: prephenate biosynthesis (metabolic intermediate biosynthesis) in Ophiocordyceps camponoti-rufipedis.
